Pantothenate and CoA biosynthesis - Priestia aryabhattai
KEGG pathway parh00770
Organism: Priestia aryabhattai (Prokaryotes > Bacteria > Bacilli > Priestia)
Genes are placed on KEGG's reference pathway by orthology. The organism may not use every step.
Only part of this genome's gene assignments is listed here.
Class: Metabolism > Metabolism of cofactors and vitamins

## Pyrimidine degradation, uracil => beta-alanine, thymine => 3-aminoisobutanoate (module M00046, complete in this genome)
1. Uracil <=> 5,6-Dihydrouracil. 5,6-Dihydrouracil + NAD+ <=> Uracil + NADH + H+ (R00977, EC 1.3.1.1). Catalysed by dihydropyrimidine dehydrogenase (NAD+) subunit PreA: preA (I5S86_10075).
2. 5,6-Dihydrouracil => 3-Ureidopropionate. 5,6-Dihydrouracil + H2O <=> 3-Ureidopropionate (R02269, EC 3.5.2.2). Catalysed by dihydropyrimidinase: hydA (I5S86_10085).
3. 3-Ureidopropionate => beta-Alanine. 3-Ureidopropionate + H2O <=> beta-Alanine + CO2 + Ammonia (R00905, EC 3.5.1.6). Catalysed by beta-ureidopropionase / N-carbamoyl-L-amino-acid hydrolase: I5S86_10095.
4. New starting compound: Thymine => (R)-5,6-Dihydrothymine. (R)-5,6-Dihydrothymine + NAD+ <=> Thymine + NADH + H+ (R11026, EC 1.3.1.1). Catalysed by dihydropyrimidine dehydrogenase (NAD+) subunit PreA: preA.
5. (R)-5,6-Dihydrothymine => (R)-3-Ureidoisobutyrate. (R)-5,6-Dihydrothymine + H2O <=> (R)-3-Ureidoisobutyrate (R03055, EC 3.5.2.2). Catalysed by dihydropyrimidinase: hydA.
6. (R)-3-Ureidoisobutyrate => (R)-3-Amino-2-methylpropanoate. (R)-3-Ureidoisobutyrate + H2O <=> (R)-3-Amino-2-methylpropanoate + CO2 + Ammonia (R04666, EC 3.5.1.6). Catalysed by beta-ureidopropionase / N-carbamoyl-L-amino-acid hydrolase: I5S86_10095.

## Coenzyme A biosynthesis, pantothenate => CoA (module M00120, complete in this genome)
1. Pantothenate => D-4'-Phosphopantothenate. Reaction R03018.
2. D-4'-Phosphopantothenate => (R)-4'-Phosphopantothenoyl-L-cysteine. CTP + D-4'-Phosphopantothenate + L-Cysteine <=> CMP + Diphosphate + (R)-4'-Phosphopantothenoyl-L-cysteine (R04231, EC 6.3.2.5). Catalysed by phosphopantothenoylcysteine decarboxylase / phosphopantothenate---cysteine ligase: coaBC (I5S86_01640).
3. (R)-4'-Phosphopantothenoyl-L-cysteine => Pantetheine 4'-phosphate. (R)-4'-Phosphopantothenoyl-L-cysteine <=> Pantetheine 4'-phosphate + CO2 (R03269, EC 4.1.1.36). Catalysed by phosphopantothenoylcysteine decarboxylase / phosphopantothenate---cysteine ligase: coaBC.
4. Pantetheine 4'-phosphate <=> Dephospho-CoA. ATP + Pantetheine 4'-phosphate <=> Diphosphate + Dephospho-CoA (R03035, EC 2.7.7.3). Catalysed by pantetheine-phosphate adenylyltransferase: coaD (I5S86_02600).
5. Dephospho-CoA => CoA. Reaction R00130.

## Further reactions
* 3-Methyl-2-oxobutanoic acid => 2-Dehydropantoate. 5,10-Methylenetetrahydrofolate + 3-Methyl-2-oxobutanoic acid + H2O <=> Tetrahydrofolate + 2-Dehydropantoate (R01226, EC 2.1.2.11). Catalysed by 3-methyl-2-oxobutanoate hydroxymethyltransferase: panB (I5S86_04600).
* Pantetheine 4'-phosphate <=> Dephospho-CoA. Dephospho-CoA + H2O <=> Pantetheine 4'-phosphate + AMP (R03036, EC 3.6.1.9). Catalysed by nucleoside triphosphate diphosphatase: mazG (I5S86_07160).
* Acyl-carrier protein => Pantetheine 4'-phosphate + Apo-[acyl-carrier protein]. Acyl-carrier protein + H2O <=> Pantetheine 4'-phosphate + Apo-[acyl-carrier protein] (R01623, EC 3.1.4.14). Catalysed by acyl carrier protein phosphodiesterase: I5S86_05990.
* Pyruvate => (S)-2-Acetolactate. (S)-2-Acetolactate + CO2 <=> 2 Pyruvate (R00226, EC 2.2.1.6). Catalysed by acetolactate synthase I/II/III large subunit: I5S86_04700, I5S86_06215, I5S86_06925, I5S86_11335; acetolactate synthase I/III small subunit: ilvN (I5S86_04705).
* (S)-2-Acetolactate => (R)-2,3-Dihydroxy-3-methylbutanoate. (R)-2,3-Dihydroxy-3-methylbutanoate + NADP+ <=> (S)-2-Acetolactate + NADPH + H+ (R04439, EC 1.1.1.86). Catalysed by ketol-acid reductoisomerase: ilvC (I5S86_04710).
* (R)-2,3-Dihydroxy-3-methylbutanoate => 3-Methyl-2-oxobutanoic acid. (R)-2,3-Dihydroxy-3-methylbutanoate <=> 3-Methyl-2-oxobutanoic acid + H2O (R04441, EC 4.2.1.9). Catalysed by dihydroxy-acid dehydratase: ilvD (I5S86_02570).

## Modules complete in this genome
* Valine/isoleucine biosynthesis, pyruvate => valine / 2-oxobutanoate => isoleucine (M00019)
* Pyrimidine degradation, uracil => beta-alanine, thymine => 3-aminoisobutanoate (M00046)
* Coenzyme A biosynthesis, pantothenate => CoA (M00120)
